Starch and sucrose metabolism - Ruminococcus torques
KEGG pathway rto00500
Organism: Ruminococcus torques (Prokaryotes > Bacteria > Clostridia > Mediterraneibacter)
The steps and any description are KEGG's general ones. This genome's genes are matched to them by orthology.
Class: Metabolism > Carbohydrate metabolism

Glycogen biosynthesis, glucose-1P => glycogen/starch (module M00854, complete in this genome)
1) D-Glucose 1-phosphate => UDP-glucose. Reaction R00289. No gene is listed for this step.
2) UDP-glucose => Amylose. Reaction R00292. No gene is listed for this step.
3) From the substrate of step 1: D-Glucose 1-phosphate => ADP-glucose. ATP + D-Glucose 1-phosphate <=> Diphosphate + ADP-glucose (R00948, EC 2.7.7.27). Catalysed by glucose-1-phosphate adenylyltransferase: RTO_03450, RTO_03460, RTO_14710, RTO_14720.
4) ADP-glucose => Amylose. ADP-glucose + Amylose <=> ADP + Amylose (R02421, EC 2.4.1.21). Catalysed by starch synthase: RTO_19820.
5) Amylose <=> Starch (R02110, EC 2.4.1.18). Catalysed by 1,4-alpha-glucan branching enzyme: RTO_31880.

Glycogen degradation, glycogen => glucose-6P (module M00855, partly present)
1) Starch => D-Glucose 1-phosphate. Starch + Orthophosphate <=> Amylose + D-Glucose 1-phosphate (R02111, EC 2.4.1.1). Catalysed by glycogen phosphorylase: RTO_01600, RTO_26270; 4-alpha-glucanotransferase: RTO_00220.
2) D-Glucose 1-phosphate <=> D-Glucose 6-phosphate (R08639, EC 5.4.2.2). Catalysed by phosphoglucomutase: RTO_29940.

Further reactions
  Starch => Maltodextrin. Starch + n H2O <=> (n+1) Maltodextrin (R11261, EC 3.2.1.68). Catalysed by isoamylase: RTO_15340, RTO_17290.
  D-Glucose => D-Glucose 6-phosphate. ATP + D-Glucose <=> ADP + D-Glucose 6-phosphate (R00299, EC 2.7.1.2). Catalysed by glucokinase: RTO_25380.
  D-Glucose 6-phosphate <=> D-Fructose 6-phosphate (R00771, EC 5.3.1.9). Catalysed by glucose-6-phosphate isomerase: RTO_18990.
  alpha,alpha-Trehalose => alpha,alpha'-Trehalose 6-phosphate. alpha,alpha-Trehalose + Protein N(pi)-phospho-L-histidine <=> alpha,alpha'-Trehalose 6-phosphate + Protein histidine (R02780, EC 2.7.1.201). Catalysed by sugar PTS system EIIA component: RTO_00250, RTO_30100.
  Cellobiose => D-Glucose. Cellobiose + H2O <=> 2 D-Glucose (R00306, EC 3.2.1.21). Catalysed by beta-glucosidase: RTO_25150, RTO_24470.
  Cellobiose => 6-Phospho-beta-D-glucosyl-(1,4)-D-glucose. Protein N(pi)-phospho-L-histidine + Cellobiose <=> Protein histidine + 6-Phospho-beta-D-glucosyl-(1,4)-D-glucose (R11172, EC 2.7.1.205). Catalysed by cellobiose PTS system EIIA component: RTO_30000; cellobiose PTS system EIIB component: RTO_29980, RTO_27390; cellobiose PTS system EIIC component: RTO_29990.
  6-Phospho-beta-D-glucosyl-(1,4)-D-glucose => D-Glucose 6-phosphate + D-Glucose. 6-Phospho-beta-D-glucosyl-(1,4)-D-glucose + H2O <=> D-Glucose + D-Glucose 6-phosphate (R00839, EC 3.2.1.86). Catalysed by 6-phospho-beta-glucosidase: RTO_30010.
  Cellodextrin => Cellobiose + D-Glucose. Cellodextrin + (n-2) H2O <=> (n-2) D-Glucose + Cellobiose (R02887, EC 3.2.1.21). Catalysed by beta-glucosidase: RTO_25150, RTO_24470.
  Starch <=> Dextrin + Maltose (R02112, EC 3.2.1.133). Catalysed by cyclomaltodextrinase / maltogenic alpha-amylase / neopullulanase: RTO_05400.
  Maltose => D-Glucose. Maltose + H2O <=> 2 D-Glucose (R00028, EC 3.2.1.20). Catalysed by alpha-glucosidase: RTO_02710.
  Maltose => Maltose 6'-phosphate. Protein N(pi)-phospho-L-histidine + Maltose <=> Protein histidine + Maltose 6'-phosphate (R04111, EC 2.7.1.208). Catalysed by sugar PTS system EIIA component: RTO_00250, RTO_30100.
  Maltose 6'-phosphate => Maltose. Maltose 6'-phosphate + H2O <=> Maltose + Orthophosphate (R10486, EC 3.1.3.90). Catalysed by maltose 6'-phosphate phosphatase: RTO_00210.
  Maltose => D-Glucose + Amylose. Amylose + n D-Glucose <=> n Maltose (R05196, EC 2.4.1.25). Catalysed by 4-alpha-glucanotransferase: RTO_00220.
  Dextrin => D-Glucose. Dextrin + H2O <=> D-Glucose + Dextrin (R01791, EC 3.2.1.10). Catalysed by oligo-1,6-glucosidase: RTO_02700, RTO_06750, RTO_32330.
  Cyclomaltodextrin => Maltodextrin. Cyclomaltodextrin + H2O <=> Maltodextrin (R03122, EC 3.2.1.54). Catalysed by cyclomaltodextrinase / maltogenic alpha-amylase / neopullulanase: RTO_05400.
  Maltodextrin => Maltose. Maltodextrin + H2O <=> Maltose (R11262, EC 3.2.1.133). Catalysed by cyclomaltodextrinase / maltogenic alpha-amylase / neopullulanase: RTO_05400.
  Sucrose => D-Glucose + D-Fructose. Sucrose + H2O <=> D-Fructose + D-Glucose (R00801, EC 3.2.1.10, 3.2.1.20, 3.2.1.26). Catalysed by oligo-1,6-glucosidase: RTO_02700, RTO_06750, RTO_32330; alpha-glucosidase: RTO_02710; beta-fructofuranosidase: RTO_01630, RTO_06850, RTO_23640.
  D-Fructose => D-Fructose 6-phosphate. ATP + D-Fructose <=> ADP + D-Fructose 6-phosphate (R00760, EC 2.7.1.4). Catalysed by fructokinase: RTO_06830, RTO_29460.
  Sucrose => Sucrose 6-phosphate. Sucrose + Protein N(pi)-phospho-L-histidine <=> Sucrose 6-phosphate + Protein histidine (R00811, EC 2.7.1.211). Catalysed by sucrose PTS system EIIBCA or EIIBC component: RTO_13850, RTO_01640, RTO_23650.
  Sucrose 6-phosphate => D-Fructose + D-Glucose 6-phosphate. Sucrose 6-phosphate + H2O <=> D-Fructose + D-Glucose 6-phosphate (R03921, EC 3.2.1.26). Catalysed by beta-fructofuranosidase: RTO_01630, RTO_06850, RTO_23640.
  Sucrose => D-Fructose + Amylose. Sucrose + Amylose <=> D-Fructose + Amylose (R01823, EC 2.4.1.4). Catalysed by amylosucrase: RTO_06840, RTO_25240.
  Isomaltose => D-Glucose. Isomaltose + H2O <=> alpha-D-Glucose + D-Glucose (R01718, EC 3.2.1.10). Catalysed by oligo-1,6-glucosidase: RTO_02700, RTO_06750, RTO_32330.
  beta-D-Glucoside => D-Glucose. beta-D-Glucoside + H2O <=> D-Glucose + ROH (R03527, EC 3.2.1.21). Catalysed by beta-glucosidase: RTO_25150, RTO_24470.

Modules complete in this genome
  Glycogen biosynthesis, glucose-1P => glycogen/starch (M00854)
